Organism: Mobiluncus curtisii ATCC 43063. Proteins placed by automatic annotation (unreviewed entries).

Sub-pathway: CoA from (R)-pantothenate
Step 1 of 5: pantothenate kinase (EC 2.7.1.33). Genes: coaA (HMPREF0573_10291, D6ZIR1)
  (R)-pantothenate + ATP = (R)-4'-phosphopantothenate + ADP + H(+) [RHEA:16373]
Step 5 of 5: dephospho-CoA kinase (EC 2.7.1.24). Genes: coaE (HMPREF0573_11675, D6ZH86)
  3'-dephospho-CoA + ATP = ADP + CoA + H(+) [RHEA:18245]

Pathway: coenzyme A biosynthesis (cofactor biosynthesis) in Mobiluncus curtisii ATCC 43063.
